Organism: Celeribacter halophilus. Proteins placed by automatic annotation (unreviewed entries).

Sub-pathway: UDP-N-acetyl-alpha-D-glucosamine from N-acetyl-alpha-D-glucosamine 1-phosphate
Step 1 of 1: UDP-N-acetylglucosamine diphosphorylase (EC 2.7.7.23); glucosamine-1-phosphate N-acetyltransferase (EC 2.3.1.157). Genes: glmU (SAMN04488138_101268, A0A1I3N4H2)
  N-acetyl-alpha-D-glucosamine 1-phosphate + UTP + H(+) = UDP-N-acetyl-alpha-D-glucosamine + diphosphate [RHEA:13509]
  alpha-D-glucosamine 1-phosphate + acetyl-CoA = N-acetyl-alpha-D-glucosamine 1-phosphate + CoA + H(+) [RHEA:13725]

Pathway: UDP-N-acetyl-alpha-D-glucosamine biosynthesis (nucleotide-sugar biosynthesis) in Celeribacter halophilus.
